DTDP-L-rhamnose biosynthesis in Cellulomonas denverensis

Class: Carbohydrate biosynthesis. Proteins placed by automatic annotation (unreviewed entries).

Member: dTDP-4-dehydrorhamnose 3,5-epimerase (EC 5.1.3.13). Genes: rfbC (HGA03_01030, A0A7X6KT13)
  dTDP-4-dehydro-6-deoxy-alpha-D-glucose = dTDP-4-dehydro-beta-L-rhamnose [RHEA:16969]
Other members. Genes: rfbD (HGA03_07585, A0A7X6KUK0)
